Protein pupylation in Sphaerisporangium album

Class: Protein modification. Proteins placed by automatic annotation (unreviewed entries).

Other members. Genes: pafA (DQ384_19600, A0A367FJ95)
